3-deoxy-D-manno-octulosonate biosynthesis in Sphingobium cloacae

Class: Carbohydrate biosynthesis. Proteins placed by automatic annotation (unreviewed entries).

Sub-pathway: 3-deoxy-D-manno-octulosonate from D-ribulose 5-phosphate
Step 2 of 3: 3-deoxy-8-phosphooctulonate synthase (EC 2.5.1.55). Genes: kdsA (SCLO_1019530, A0A1E1F390)
  D-arabinose 5-phosphate + phosphoenolpyruvate + H2O = 3-deoxy-alpha-D-manno-2-octulosonate-8-phosphate + phosphate [RHEA:14053]
